tyrosine degradation I

Organism: Nelumbo nucifera
Source: Plant Reactome R-NNU-1119506

Inferred computationally, by protein orthology, from the curated rice pathway; names of forms and residue numbers follow that pathway's proteins.

Parent pathway: Amino acid catabolism

Steps, following the curated links (steps without a link are placed after those that make their inputs):

Reaction 1: Tyrosine aminotransferase
Reaction: L-Tyr + 2OG => L-Glu + HPP
Takes place in: cytosol
Catalyst: Homologues of aminotransferase / tyrosine transaminase, L-tyrosine:2-oxoglutarate transaminase activity (EC 2.6.1.5)
Where:
  L-Tyr = L-tyrosine zwitterion
  2OG = 2-oxoglutarate(2-)
  L-Glu = L-glutamate(1-)
  HPP = 3-(4-hydroxyphenyl)pyruvate
  Homologues of aminotransferase / tyrosine transaminase = any of NNU_26528-RA, NNU_11183-RA, NNU_25929-RA
Followed by: step 2

Reaction 2: Conversion of HPP to HGTA
Reaction: HPP + O2 => CO2 + HGTA
Takes place in: cytosol
Catalyst: NNU_23527-RA, 4-hydroxyphenylpyruvate dioxygenase activity (EC 1.13.11.27)
Where:
  HGTA = homogentisate
Followed by: step 3
Leads on, in another pathway, to: Conversion of HGTA to MPBQ (in Vitamin E biosynthesis)

Reaction 3: Homogentisate 1,2-dioxygenase
Reaction: O2 + HGTA => 4MAA
Takes place in: cytosol
Catalyst: NNU_15740-RA, homogentisate 1,2-dioxygenase activity (EC 1.13.11.5)
Where:
  4MAA = 4-maleylacetoacetate
Followed by: step 4

Reaction 4: Maleylacetoacetate isomerase
Reaction: 4MAA => 4FAA
Takes place in: cytosol
Catalyst: NNU_24888-RA, maleylacetoacetate isomerase activity (EC 5.2.1.2)
Where:
  4FAA = 4-fumarylacetoacetate(2-)
Followed by: step 5

Reaction 5: Fumarylacetoacetase
Reaction: H2O + 4FAA => fumarate + ACA
Takes place in: mitochondrion
Catalyst: fumarylacetoacetase, fumarylacetoacetase activity (EC 3.7.1.2)
Where:
  fumarate = fumaric acid
  ACA = acetoacetic acid
  fumarylacetoacetase = any of NNU_14007-RA, Homologues of fumarylacetoacetase
  Homologues of fumarylacetoacetase = any of NNU_20417-RA, NNU_15947-RA

Reaction 6: Tyrosine aminotransferase
Reaction: L-Tyr [plastid] + 2OG [plastid stroma] => L-Glu [plastid stroma] + p-hydroxyphenylpyruvate [plastid]
Catalyst: Homologues of transaminase / tyrosine transaminase [plastid], L-tyrosine:2-oxoglutarate transaminase activity (EC 2.6.1.5)
Where:
  p-hydroxyphenylpyruvate = 4-hydroxyphenylpyruvic acid
  Homologues of transaminase / tyrosine transaminase = any of NNU_22434-RA, NNU_20211-RA

Members (11): NNU_11183-RA, NNU_14007-RA, NNU_15740-RA, NNU_15947-RA, NNU_20211-RA, NNU_20417-RA, NNU_22434-RA, NNU_23527-RA, NNU_24888-RA, NNU_25929-RA, NNU_26528-RA